# Solute transport > carrier-mediated transport > MFS superfamily > phosphate transporter (PHT1)

Organism: Oropetium thomaeum
Source: MapMan bin assignment (PLAZA 5.0)

Genes assigned to this bin (8):
Ot_Chr1_g19991, Ot_Chr1_g19992, Ot_Chr3_g11726, Ot_Chr4_g00095, Ot_Chr4_g22672, Ot_Chr4_g23618, Ot_Chr6_gn37182, Ot_Chr9_g14447

Identifier: 24.2.2.6
Parent bin: Solute transport > carrier-mediated transport > MFS superfamily
